FAD biosynthesis in Bifidobacterium dolichotidis

Class: Cofactor biosynthesis. Proteins placed by automatic annotation (unreviewed entries).

Sub-pathway: FAD from FMN
Step 1 of 1: FAD synthase (EC 2.7.7.2); riboflavin kinase (EC 2.7.1.26). Genes: D2E26_1000 (A0A430FQ49)
  FMN + ATP + H(+) = FAD + diphosphate [RHEA:17237]
  riboflavin + ATP = FMN + ADP + H(+) [RHEA:14357]
